One subsystem of AGORA2 Corynebacterium amycolatum SK46, a genome-scale metabolic model of Corynebacterium amycolatum SK46, version 2.01: 141 reactions and 100 genes.

1. Demand for ATP, Cytosolic
   ATP + H2O -> ADP + H+ + phosphate  (cytosol)

2. DNA replication
   -> DNA replication  (cytosol)
   Genes: unknown gene and g.2252.peg.87 and g.2252.peg.11 and unknown gene and g.2252.peg.1643 and g.2252.peg.1334 and g.2252.peg.758 and g.2252.peg.314 and g.2252.peg.954 and g.2252.peg.657 and g.2252.peg.703 and unknown gene and g.2252.peg.846 and unknown gene and g.2252.peg.130 and g.2252.peg.738 and g.2252.peg.1432 and g.2252.peg.179 and g.2252.peg.417 and unknown gene and (g.2252.peg.1990 or g.2252.peg.2052) and g.2252.peg.1543 and unknown gene

3. Protein biosynthesis
   -> Protein biosynthesis  (cytosol)
   Genes: g.2252.peg.1825 and g.2252.peg.1051 and g.2252.peg.1988 and g.2252.peg.471 and g.2252.peg.1148 and g.2252.peg.881 and g.2252.peg.667 and g.2252.peg.2109 and unknown gene and g.2252.peg.777 and g.2252.peg.1564 and g.2252.peg.1937 and g.2252.peg.1862 and g.2252.peg.1524 and g.2252.peg.1192 and g.2252.peg.1199 and g.2252.peg.1354 and g.2252.peg.586 and g.2252.peg.1070 and unknown gene and g.2252.peg.774 and g.2252.peg.391 and g.2252.peg.730 and g.2252.peg.1919 and g.2252.peg.1023 and g.2252.peg.966 and g.2252.peg.809 and g.2252.peg.748 and g.2252.peg.192 and g.2252.peg.163 and g.2252.peg.496 and g.2252.peg.1363 and g.2252.peg.244 and g.2252.peg.550 and g.2252.peg.1777 and g.2252.peg.549 and g.2252.peg.1340 and g.2252.peg.1566 and g.2252.peg.1611 and g.2252.peg.364 and g.2252.peg.566 and g.2252.peg.1176 and g.2252.peg.1229 and g.2252.peg.1005 and g.2252.peg.1482 and g.2252.peg.1799 and g.2252.peg.1082 and g.2252.peg.1207 and unknown gene and g.2252.peg.1210 and g.2252.peg.381 and g.2252.peg.1978 and g.2252.peg.1846 and unknown gene and g.2252.peg.1089 and g.2252.peg.1932 and g.2252.peg.1666 and g.2252.peg.1086 and g.2252.peg.1323 and g.2252.peg.1589 and g.2252.peg.1649 and g.2252.peg.1821 and g.2252.peg.1280 and g.2252.peg.1410 and g.2252.peg.1889 and g.2252.peg.1102 and g.2252.peg.2049 and g.2252.peg.377 and g.2252.peg.585 and g.2252.peg.1217 and g.2252.peg.1461 and g.2252.peg.1788 and unknown gene and g.2252.peg.1806 and g.2252.peg.1108 and g.2252.peg.1789 and g.2252.peg.749

4. RNA transcription
   -> RNA transcription  (cytosol)
   Genes: g.2252.peg.2089 and g.2252.peg.700 and g.2252.peg.803 and unknown gene and g.2252.peg.1071 and g.2252.peg.1587 and g.2252.peg.1722 and unknown genes and g.2252.peg.1523 and g.2252.peg.1704 and g.2252.peg.20 and g.2252.peg.71

Boundary reactions, cytosol, leaves the system: 4-Hydroxy-benzyl alcohol; S-Adenosyl-4-methylthio-2-oxobutanoate; Sodium; Biotin; 5-Deoxyadenosine; L-homocysteine; KDO(2)-lipid IV(A) with laurate; Ubiquinol-8; teichuronic acid (GlcA + GalNac, 45 repeating unit); [ThiS protein].

Boundary reactions, cytosol, both ways: 4,5-dihydroxy-2,3-pentanedione; Produced biomass; Peptidoglycan polymer (n-1 subunits); Sulfur; Thiocarboxy-[ThiS protein].

Boundary reactions, extracellular space, both ways: meso-2,6-Diaminoheptanedioate; 2-Demethylmenaquinone 8; L-dopa; 3-methyl-2-oxopentanoate; 4-Aminobutanoate; 4-Aminobenzoate; 4-Amino-5-hydroxymethyl-2-methylpyrimidine; 5-hydroxy-L-tryptophan; Acetate; N-acetyl-D-glucosamine; (R)-Acetoin; Adenosine; Adenosylcobalamin; L-alanine; L-alanyl-L-aspartate; L-alanyl-L-glutamine; L-alanyl-L-glutamate; L-alanylglycine; L-alanyl-L-histidine; L-alanyl-L-leucine; L-alanyl-L-threonine; Arbutin; L-aspartate; Biotin; calcium(2+); Cob(I)alamin; Cob(II)alamin; Cadmium; L-cysteinylglycine; Choline; Citrate; Chloride; Carbon dioxide; Co2+; Cu2+; Cytidine; 2-deoxyadenosine; Deoxycytidine; Gemcitabine; 2,2-Difluorodeoxyuridine; Deoxyguanosine; Deoxyinosine; Dopamine; Deoxyuridine; Fe2+; Fe3+; D-Fructose; galactitol; D-Glucosamine; glycolaldehyde; D-glucose; L-glutamine; L-glutamate; Glycyl-L-asparagine; Glycyl-L-aspartate; Glycerol; Gly-Cys; Glycyl-L-glutamine; Glycyl-L-glutamate; Glycylleucine; Glycyl-L-methionine; Glycylphenylalanine; Glycylproline; Glycyl-L-tyrosine; Reduced glutathione; Guanine; proton; Water; Hypoxanthine; L-isoleucine; Inosine; potassium; L-leucine; L-lysine; Maltose; Maltohexaose; maltotriose; D-Mannose; D-Methionine; L-methionine; L-methionyl-L-alanine; L-Methionine Sulfoxide; magnesium; Mn2+; D-Mannitol; Menaquinone 8; Sodium; Nicotinamide; Ammonium; O2; octadecanoate (n-C18:0); oxalate(2-); L-phenylalanine; Protoheme; hydrogenphosphate; Pimelate; (R)-Pantothenate; Propionate; Diphosphate; Pyridoxamine; Pyridoxal; Pyridoxine; Ubiquinone-8; D-ribose; Riboflavin; Salicin; D-glucitol; Siroheme; sulfate; Spermidine; Serotonin; Succinate; Sucrose; Thiamin; Thymidine; Trehalose; L-tryptophan; Tryptamine; uracil; Uridine; L-valine; Zinc.

Subsystem: Exchange/demand reaction